Pathway: Pinene, camphor and geraniol degradation - Asticcacaulis excentricus
KEGG pathway aex00907
Organism: Asticcacaulis excentricus (Prokaryotes > Bacteria > Alphaproteobacteria > Asticcacaulis)
Genes are placed on KEGG's reference pathway by orthology. The organism may not use every step.
Class: Metabolism > Metabolism of terpenoids and polyketides

Reactions
- 3-Hydroxy-3-(4-methylpent-3-en-1-yl)glutaryl-CoA => 7-Methyl-3-oxo-6-octenoyl-CoA. 3-Hydroxy-3-(4-methylpent-3-en-1-yl)glutaryl-CoA <=> 7-Methyl-3-oxo-6-octenoyl-CoA + Acetate (R08090, EC 4.1.3.4). Catalysed by hydroxymethylglutaryl-CoA lyase: Astex_2032.
- (2E)-5-Methylhexa-2,4-dienoyl-CoA => 3-Hydroxy-5-methylhex-4-enoyl-CoA. (2E)-5-Methylhexa-2,4-dienoyl-CoA + H2O <=> 3-Hydroxy-5-methylhex-4-enoyl-CoA (R08093, EC 4.2.1.17). Catalysed by 3-hydroxyacyl-CoA dehydrogenase / enoyl-CoA hydratase / 3-hydroxybutyryl-CoA epimerase: Astex_1079.
- 3-Hydroxy-5-methylhex-4-enoyl-CoA => 5-Methyl-3-oxo-4-hexenoyl-CoA. 3-Hydroxy-5-methylhex-4-enoyl-CoA + NAD+ <=> 5-Methyl-3-oxo-4-hexenoyl-CoA + NADH + H+ (R08094, EC 1.1.1.35). Catalysed by 3-hydroxyacyl-CoA dehydrogenase / enoyl-CoA hydratase / 3-hydroxybutyryl-CoA epimerase: Astex_1079.
- cis-2-Methyl-5-isopropylhexa-2,5-dienoyl-CoA => 3-Hydroxy-2,6-dimethyl-5-methylene-heptanoyl-CoA. cis-2-Methyl-5-isopropylhexa-2,5-dienoyl-CoA + H2O <=> 3-Hydroxy-2,6-dimethyl-5-methylene-heptanoyl-CoA (R06411, EC 4.2.1.17). Catalysed by 3-hydroxyacyl-CoA dehydrogenase / enoyl-CoA hydratase / 3-hydroxybutyryl-CoA epimerase: Astex_1079.
- trans-2-Methyl-5-isopropylhexa-2,5-dienoyl-CoA => 3-Hydroxy-2,6-dimethyl-5-methylene-heptanoyl-CoA. trans-2-Methyl-5-isopropylhexa-2,5-dienoyl-CoA + H2O <=> 3-Hydroxy-2,6-dimethyl-5-methylene-heptanoyl-CoA (R06412, EC 4.2.1.17). Catalysed by 3-hydroxyacyl-CoA dehydrogenase / enoyl-CoA hydratase / 3-hydroxybutyryl-CoA epimerase: Astex_1079.
